A KEGG organism pathway
Organism: Panulirus ornatus (ornate spiny lobster) (Eukaryotes > Animals > other Arthropods > Crustaceans)
Projected from a reference pathway through KEGG orthologs, so not all of it need apply to this organism.
Only part of this genome's gene assignments is listed here.

Genes:
139747436: S-phase kinase-associated protein 1 [K03094]
CkIIbeta (139755036): casein kinase II subunit beta [K03115]
Max (139746492): Max protein [K04453]
nej (139760074): E1A/CREB-binding protein [K04498; EC 2.3.1.48]
139756918: transcription factor Dp-1 [K04683]
HDAC1 (139751185): histone deacetylase 1/2 [K06067; EC 3.5.1.98]
139751945: ubiquitin-conjugating enzyme E2 D [K06689; EC 2.3.2.23]
eff (139762298): ubiquitin-conjugating enzyme E2 D [K06689; EC 2.3.2.23]
139756450: transcription factor YY [K09201]
FoxK (139749037): forkhead box protein K [K09404]
sxc (139753313): protein O-GlcNAc transferase [K09667; EC 2.4.1.255]
139746120: F-box and leucine-rich repeat protein 10/11 [K10276; EC 1.14.11.27]
Sce (139750363): E3 ubiquitin-protein ligase RNF1/2 [K10695; EC 2.3.2.27]
Caf1-55 (139745733): histone-binding protein RBBP4 [K10752]
E(z) (139747222): [histone H3]-lysine27 N-trimethyltransferase EZH2 [K11430; EC 2.1.1.356]
139760852: polycomb protein SCMH1 [K11461]
Su(z)12 (139758163): polycomb protein SUZ12 [K11463]
RYBP (139761974): YY1-associated factor 2 [K11468]
Pcl (139753172): metal regulatory transcription factor 2 [K11485]
l(3)73Ah (139754706): polycomb group RING finger protein 3 [K11488]
wap (139751887): DDB1- and CUL4-associated factor 7 [K11805]
Usp7 (139750978): ubiquitin carboxyl-terminal hydrolase 7 [K11838; EC 3.4.19.12]
wds (139748638): COMPASS component SWD3 [K14963]
Hcf (139765511): host cell factor 1 [K14966]

This pathway is Polycomb repressive complex - Panulirus ornatus (ornate spiny lobster).
KEGG pathway porn03083
Class: Genetic Information Processing > Chromosome
